# Vesicle trafficking > post-Golgi trafficking > coat protein recruiting > ARF-GTPase

Organism: Saccharum spontaneum
Source: MapMan bin assignment (PLAZA 5.0)

Genes assigned to this bin (16):
Sspon.03G0017070-3D, Sspon.06G0016130-3D, Sspon.01G0015510-1A, Sspon.04G0029260-2D, Sspon.02G0018090-4D, Sspon.03G0017070-1A, Sspon.07G0005410-2B, Sspon.04G0029260-1B, Sspon.04G0005720-1A, Sspon.07G0005410-1P, Sspon.01G0015510-3D, Sspon.06G0016130-2C, Sspon.01G0062670-1D, Sspon.02G0018090-1A, Sspon.01G0062690-1D, Sspon.06G0016130-1A

Identifier: 22.3.2.1
Parent bin: Vesicle trafficking > post-Golgi trafficking > coat protein recruiting
